Cell division > DNA replication > organelle machinery > DNA recombination > recombination mediator (Whirly)
Oryza sativa Japonica Group, MapMan bin assignment (MapMan store resource 541)

Identifier: 13.1.6.7.1
Parent bin: Cell division > DNA replication > organelle machinery > DNA recombination

Genes assigned to this bin (2):
- LOC4340109 (single-stranded DNA-binding protein WHY1, chloroplastic)
- LOC4328365 (single-stranded DNA-binding protein WHY2, mitochondrial)
